Ureide biosynthesis

Organism: Olea europaea var. sylvestris
Source: Plant Reactome R-OES-1119407; GO: ureide biosynthetic process (GO:0010137)

Inferred computationally, by protein orthology, from the curated rice pathway; names of forms and residue numbers follow that pathway's proteins.

Parent pathway: Nucleotide metabolism

Steps, following the curated links (steps without a link are placed after those that make their inputs):

Step 1. Xanthine dehydrogenase
H2O + NAD+ [cytosol] + xanthine [cytosol] -> H+ [cytosol] + NADH [cytosol] + urate [cytosol]
Enzyme or catalyst: OE9A017139 [cytosol], xanthine dehydrogenase activity (EC 1.17.1.4)
Where:
  xanthine = 9H-xanthine
  urate = 7,9-dihydro-1H-purine-2,6,8(3H)-trione
Followed by: step 2

Step 2. Urate oxidase
H2O + O2 + urate [peroxisomal matrix] -> 5-hydroxyisouric acid [peroxisomal matrix] + H2O2 [peroxisomal matrix]
Enzyme or catalyst: OE9A045475 [peroxisomal matrix], urate oxidase activity (EC 1.7.3.3)
Followed by: step 3

Step 3. Hydroxyisourate hydrolase
H2O + 5-hydroxyisouric acid [peroxisomal matrix] -> 5-hydroxy-2-oxo-4-ureido-2,5-dihydro-1H imidazole-5-carboxylate [peroxisomal matrix]
Enzyme or catalyst: Homologues of Hydroxyisourate hydrolase [peroxisomal matrix], hydroxyisourate hydrolase activity (EC 3.5.2.17)
Where:
  Homologues of Hydroxyisourate hydrolase = any of OE9A116754, OE9A067034, OE9A020245

Step 4. IMP dehydrogenase
H2O + NAD+ [plastid stroma] + IMP [plastid stroma] -> NADH [plastid stroma] + XMP [plastid stroma]
Enzyme or catalyst: OE9A081627 [plastid], IMP dehydrogenase activity (EC 1.1.1.205)
Where:
  XMP = 5'-xanthylate(2-)

Step 5. IMP dehydrogenase
H2O + NAD+ [peroxisomal matrix] + IMP [peroxisomal matrix] -> NADH [peroxisomal matrix] + XMP [peroxisomal matrix]
Enzyme or catalyst: Homologues of CBS domain containing protein [peroxisomal matrix], IMP dehydrogenase activity (EC 1.1.1.205)
Where:
  Homologues of CBS domain containing protein = any of OE9A047647, OE9A110251

Members (8): OE9A017139, OE9A020245, OE9A045475, OE9A047647, OE9A067034, OE9A081627, OE9A110251, OE9A116754